EMBL GEMs Erythrobacter atlanticus s21 N3: Nucleotides and nucleic acids
Organism: Erythrobacter atlanticus s21 N3
3 reactions and 5 genes.
The model file names no subsystems; reactions are grouped by the subsystem or pathway that their identifiers have in BiGG, VMH, KEGG or MetaCyc, so a group may be only a fragment of its pathway.

reaction | equation | compartment | EC | gene rule | PMID
PRFGS_1: Phosphoribosylformylglycinamidine synthase | ATP + N2-Formyl-N1-(5-phospho-D-ribosyl)glycinamide + L-Glutamine + H2O => ADP + 2-(Formamido)-N1-(5-phospho-D-ribosyl)acetamidine + L-Glutamate + 2 H+ + Phosphate | cytosol | 6.3.5.3 | WP_048885897.1 and WP_048886030.1 and WP_048886031.1 | -
PRAIS_1: Phosphoribosylaminoimidazole synthetase | ATP + 2-(Formamido)-N1-(5-phospho-D-ribosyl)acetamidine => ADP + 5-amino-1-(5-phospho-D-ribosyl)imidazole + H+ + Phosphate | cytosol | 6.3.3.1 | WP_048886041.1 | -
URIC: Uricase | 2 H2O + O2 + Urate => Allantoin + CO2 + Hydrogen peroxide | cytosol | 1.7.3.3 | WP_048886561.1 | -

Genes: WP_048886041.1, WP_048885897.1, WP_048886030.1, WP_048886031.1, WP_048886561.1